Organism: candidate division MSBL1 archaeon SCGC-AAA259D14. Proteins placed by automatic annotation (unreviewed entries).

Member: 5,6,7,8-tetrahydromethanopterin hydro-lyase (EC 4.2.1.147); 3-hexulose-6-phosphate synthase (EC 4.1.2.43). Genes: fae-hps (AKJ62_02370, A0A133U6F6)
  5,6,7,8-tetrahydromethanopterin + formaldehyde = 5,10-methylenetetrahydromethanopterin + H2O [RHEA:24678]
  D-ribulose 5-phosphate + formaldehyde = D-arabino-hex-3-ulose 6-phosphate [RHEA:25201]

Pathway: D-ribose 5-phosphate biosynthesis (carbohydrate biosynthesis) in candidate division MSBL1 archaeon SCGC-AAA259D14.
